One subsystem of 1940621.7 (emmamglass/ProbioticsAndWomensHealth), a genome-scale metabolic model of Pseudomonas alloputida: 10 reactions and 15 genes.
The model file names no subsystems; reactions are grouped by the subsystem or pathway that their identifiers have in BiGG, VMH, KEGG or MetaCyc, so a group may be only a fragment of its pathway.
Identifiers like ppf:Pput_0551 are KEGG genes, often of other species, which seem to stand in for this genome's matching genes.

1. 3,4-Dihydroxy-2-butanone 4-phosphate synthase, EC 4.1.99.12
   D-Ribulose5-phosphate => Formate + 3-4-dihydroxy-2-butanone4-phosphate + H+  (cytosol)
   Genes: ppf:Pput_0551 or ppu:PP_0530 or pput:L483_17050 or ppu:PP_3813

2. 5-amino-6-(D-ribitylamino)uracil butanedionetransferase, EC 2.5.1.78
   4--1-D-Ribitylamino-5-aminouracil + 3-4-dihydroxy-2-butanone4-phosphate => 2 H2O + Phosphate + H+ + 6-7-Dimethyl-8--1-D-ribityllumazine  (cytosol)
   Genes: ppu:PP_0517

3. 6,7-Dimethyl-8-(1-D-ribityl)lumazine:6,7-dimethyl-8-(1-D-ribityl), EC 2.5.1.9
   2 6-7-Dimethyl-8--1-D-ribityllumazine + H+ => Riboflavin + 4--1-D-Ribitylamino-5-aminouracil  (cytosol)
   Genes: ppu:PP_2916 or ppu:PP_0515

4. ATP:riboflavin 5'-phosphotransferase, EC 2.7.1.26
   ATP + Riboflavin <=> ADP + FMN  (cytosol)
   Genes: ppu:PP_0602 or sbr:SY1_23010

5. Fmn Hydrolase, EC 3.1.3.-, 3.1.3.102, 3.1.3.2
   H2O + FMN => Riboflavin + Phosphate + H+  (cytosol)
   Genes: ppu:PP_5231 or erm:EYR00_04730 or svl:Strvi_0388

6. ATP:FMN adenylyltransferase, EC 2.7.7.2
   ATP + FMN => PPi + FAD  (cytosol)
   Genes: ppu:PP_0602 or sbr:SY1_23010

7. GTP 7,8-8,9-dihydrolase (diphosphate-forming), EC 3.5.4.25
   3 H2O + GTP => 2,5-Diamino-6-(5'-phosphoribosylamino)-4-pyrimidineone + PPi + Formate + 3 H+  (cytosol)
   Genes: ppf:Pput_0551 or arn:CGK93_10245 or pput:L483_17050 or ppu:PP_3813 or ppu:PP_0522

8. 2,5-Diamino-6-hydroxy-4-(5-phosphoribosylamino)-pyrimidine 2-aminohydrolase, EC 3.5.4.26
   H2O + H+ + 2,5-Diamino-6-(5'-phosphoribosylamino)-4-pyrimidineone => 5-Amino-6--5-phosphoribosylaminouracil + NH3  (cytosol)
   Genes: ppu:PP_0514

9. 5-Amino-6-(5-Phosphoribitylamino)Uracil:Nadp+ 1'-Oxidoreductase, EC 1.1.1.193
   NADP + 5-Amino-6--5-phosphoribitylaminouracil <=> NADPH + H+ + 5-Amino-6--5-phosphoribosylaminouracil  (cytosol)
   Genes: ppu:PP_0514

10. 5-amino-6-(5-phosphoribitylamino)uracil phosphatase, EC 3.1.3.-, 3.1.3.104
   5-Amino-6--5-phosphoribitylaminouracil + H2O => 4--1-D-Ribitylamino-5-aminouracil + Phosphate  (cytosol)
   Genes: ppu:PP_5231 or erm:EYR00_04730 or svl:Strvi_0388

Genes: ppf:Pput_0551, ppu:PP_0530, pput:L483_17050, ppu:PP_3813, arn:CGK93_10245, ppu:PP_0522, ppu:PP_5231, erm:EYR00_04730, svl:Strvi_0388, ppu:PP_2916, ppu:PP_0515, ppu:PP_0517, ppu:PP_0514, ppu:PP_0602, sbr:SY1_23010

Subsystem: Riboflavin metabolism